One subsystem of EMBL GEMs Clostridium saccharolyticum An168, a genome-scale metabolic model of Clostridium saccharolyticum An168: 7 reactions and 1 gene.
The model file names no subsystems; reactions are grouped by the subsystem or pathway that their identifiers have in BiGG, VMH, KEGG or MetaCyc, so a group may be only a fragment of its pathway.

1. 3OXOADPt LPAREN ex RPAREN
   3-Oxoadipate [extracellular space] ⇌ 3-Oxoadipate [periplasm]

2. Butanol transport via diffusion (extracellular to periplasm)
   Butanol [extracellular space] ⇌ Butanol [periplasm]

3. Catechol transport via diffusion  extracellular to periplasm
   Catechol [extracellular space] ⇌ Catechol [periplasm]

4. Fe-enterobactin transport via ton system (extracellular)
   Fe-enterobactin [extracellular space] + H+ [periplasm] → H+ [cytosol] + Fe-enterobactin [periplasm]

5. 4-hydroxyphenylacetate transport via diffusion (extracellular to periplasm)
   4-Hydroxyphenylacetate [extracellular space] ⇌ 4-Hydroxyphenylacetate [periplasm]
   Genes: WP_087382027.1

6. Protoheme transport irreversible out via diffusion (periplasm to extracellular)
   Protoheme [periplasm] → Protoheme [extracellular space]

7. Tetradecenoate transport via facilitated irreversible diffusion (extracellular to periplasm)
   Tetradecenoate (n-C14:1) [extracellular space] → Tetradecenoate (n-C14:1) [periplasm]

Subsystem: Transport, Outer Membrane